One subsystem of EMBL GEMs Pedobacter arcticus A12, a genome-scale metabolic model of Pedobacter arcticus A12: 11 reactions and 6 genes.
The model file names no subsystems; reactions are grouped by the subsystem or pathway that their identifiers have in BiGG, VMH, KEGG or MetaCyc, so a group may be only a fragment of its pathway.

1. Dihydroxy acid dehydratase  2 3 dihydroxy 3 methylpentanoate
   (R)-2,3-Dihydroxy-3-methylpentanoate → H2O + R 2 Oxo 3 methylpentanoate  (cytosol)

2. Isoleucine dehydrogenase, EC 1.4.1.20, 1.4.1.9
   H2O + L-Isoleucine + NAD+ ⇌ H+ + NADH + Ammonium + R 2 Oxo 3 methylpentanoate  (cytosol)
   Genes: WP_017259443.1

3. 3 hydroxyisobutyrate dehydrogenase
   NAD+ + 3-Hydroxy-2-methylpropanoate → H+ + NADH + 2R 2 Methyl 3 oxopropanoate  (cytosol)
   Genes: WP_017258961.1

4. Imidazole glycerol 3 phosphate synthase, EC 2.4.2.-, 4.1.3.-, 4.3.2.
   L-Glutamine + 5-[(5-phospho-1-deoxyribulos-1-ylamino)methylideneamino]-1-(5-phosphoribosyl)imidazole-4-carboxamide → 5-Amino-1-(5-Phospho-D-ribosyl)imidazole-4-carboxamide + D-erythro-1-(Imidazol-4-yl)glycerol 3-phosphate + L-Glutamate + 2 H+  (cytosol)
   Genes: WP_017258256.1

5. Methylmalonate semialdehyde dehydrogenase  acylating
   CoA + NAD+ + S Methylmalonate semialdehyde → CO2 + NADH + Propanoyl-CoA  (cytosol)

6. O succinylhomoserine lyase  methanethiol, EC 4.2.99.9
   O-Succinyl-L-homoserine + Methanethiol → H+ + L-Methionine + Succinate  (cytosol)

7. L methionine R oxide  H2O2
   Hydrogen peroxide + L-Methionine → H2O + L methionine R oxide  (cytosol)
   Genes: WP_017258298.1

8. L methionine R oxide reductase  trdrd
   Reduced thioredoxin + L methionine R oxide → H2O + L-Methionine + Oxidized thioredoxin  (cytosol)
   Genes: WP_017258298.1

9. L methionine S oxide reductase  H2O2
   Hydrogen peroxide + L-Methionine → H2O + L Methionine S oxide  (cytosol)
   Genes: WP_017257352.1

10. L methionine S oxide reductase  trdrd, EC 1.8.4.13, 1.8.4.14
   Reduced thioredoxin + L Methionine S oxide → H2O + L-Methionine + Oxidized thioredoxin  (cytosol)
   Genes: WP_017257352.1

11. Tryptophanase  L cysteine, EC 4.4.1.1, 4.4.1.28, 4.4.1.8
   L-Cysteine + H2O → H+ + Hydrogen sulfide + Ammonium + Pyruvate  (cytosol)
   Genes: WP_017258341.1

Subsystem: Amino acids and related molecules